Coenzyme metabolism > chlorophyll metabolism > chlorophyll biosynthesis > Mg-protoporphyrin IX monomethylester cyclase complex > scaffolding component LCAA
Medicago truncatula, MapMan bin assignment (PLAZA 5.0)

Identifier: 7.13.1.3.2
Parent bin: Coenzyme metabolism > chlorophyll metabolism > chlorophyll biosynthesis > Mg-protoporphyrin IX monomethylester cyclase complex

Genes assigned to this bin (1):
- Medtr3g062920
